Malonyl-CoA biosynthesis in Ferrimonas sediminicola

Class: Lipid metabolism. Proteins placed by automatic annotation (unreviewed entries).

Sub-pathway: malonyl-CoA from acetyl-CoA
Step 1 of 1: biotin carboxylase (EC 6.3.4.14). Genes: accC (FCL40_01920, A0A4U1BMI3)
  N(6)-biotinyl-L-lysyl-[protein] + hydrogencarbonate + ATP = N(6)-carboxybiotinyl-L-lysyl-[protein] + ADP + phosphate + H(+) [RHEA:13501]
Step 1 of 1: acetyl-CoA carboxytransferase (EC 2.1.3.15). Genes: accA (FCL40_06250, A0A4U1BEX7), accD (FCL40_06750, A0A4U1BFG0)
  N(6)-carboxybiotinyl-L-lysyl-[protein] + acetyl-CoA = N(6)-biotinyl-L-lysyl-[protein] + malonyl-CoA [RHEA:54728]
